Organism: Lactuca sativa
Source: MapMan bin assignment (PLAZA 5.0)

Genes assigned to this bin (12):
Lsat_1_v5_gn_1_119941, Lsat_1_v5_gn_1_19240, Lsat_1_v5_gn_3_103941, Lsat_1_v5_gn_4_37140, Lsat_1_v5_gn_5_52981, Lsat_1_v5_gn_5_64901, Lsat_1_v5_gn_5_70981, Lsat_1_v5_gn_6_39181, Lsat_1_v5_gn_7_40700, Lsat_1_v5_gn_8_160280, Lsat_1_v5_gn_9_116520, Lsat_1_v5_gn_9_84000

MapMan bin: Protein modification > targeting peptide maturation > plastid > plastidic signal peptidase (PLSP/TPP)
Identifier: 18.11.3.4
Parent bin: Protein modification > targeting peptide maturation > plastid
